Thiamine diphosphate biosynthesis in Desulfobacula phenolica

Class: Cofactor biosynthesis. Proteins placed by automatic annotation (unreviewed entries).

Sub-pathway: 4-methyl-5-(2-phosphoethyl)-thiazole from 5-(2-hydroxyethyl)-4-methylthiazole
Step 1 of 1: hydroxyethylthiazole kinase (EC 2.7.1.50). Genes: thiM (SAMN04487931_101218, A0A1H2DNQ9)
  5-(2-hydroxyethyl)-4-methylthiazole + ATP = 4-methyl-5-(2-phosphooxyethyl)-thiazole + ADP + H(+) [RHEA:24212]

Sub-pathway: thiamine phosphate from 4-amino-2-methyl-5-diphosphomethylpyrimidine and 4-methyl-5-(2-phosphoethyl)-thiazole
Step 1 of 1: thiamine phosphate synthase (EC 2.5.1.3). Genes: thiE (SAMN04487931_11337, A0A1H2JKY1)
  2-[(2R,5Z)-2-carboxy-4-methylthiazol-5(2H)-ylidene]ethyl phosphate + 4-amino-2-methyl-5-(diphosphooxymethyl)pyrimidine + 2 H(+) = thiamine phosphate + CO2 + diphosphate [RHEA:47844]
  2-(2-carboxy-4-methylthiazol-5-yl)ethyl phosphate + 4-amino-2-methyl-5-(diphosphooxymethyl)pyrimidine + 2 H(+) = thiamine phosphate + CO2 + diphosphate [RHEA:47848]
  4-methyl-5-(2-phosphooxyethyl)-thiazole + 4-amino-2-methyl-5-(diphosphooxymethyl)pyrimidine + H(+) = thiamine phosphate + diphosphate [RHEA:22328]

Not placed at a step:
Member: thiazole synthase (EC 2.8.1.10). Genes: thiG (SAMN04487931_11340, A0A1H2JK21)
  [ThiS sulfur-carrier protein]-C-terminal-Gly-aminoethanethioate + 2-iminoacetate + 1-deoxy-D-xylulose 5-phosphate = [ThiS sulfur-carrier protein]-C-terminal Gly-Gly + 2-[(2R,5Z)-2-carboxy-4-methylthiazol-5(2H)-ylidene]ethyl phosphate + 2 H2O + H(+) [RHEA:26297]
Other members. Genes: SAMN04487931_101219 (A0A1H2DNA6)
